L-serine biosynthesis in Oreocharis arfaki

Class: Amino-acid biosynthesis. Proteins placed by automatic annotation (unreviewed entries).

Sub-pathway: L-serine from 3-phospho-D-glycerate
Step 1 of 3: phosphoglycerate dehydrogenase (EC 1.1.1.95). Genes: Phgdh (OREARF_R03155, A0A7K6KG84)
  (2R)-3-phosphoglycerate + NAD(+) = 3-phosphooxypyruvate + NADH + H(+) [RHEA:12641]
Step 2 of 3: phosphoserine transaminase (EC 2.6.1.52). Genes: Psat1 (OREARF_R00667, A0A7K6KH27)
  O-phospho-L-serine + 2-oxoglutarate = 3-phosphooxypyruvate + L-glutamate [RHEA:14329]
Step 3 of 3: phosphoserine phosphatase (EC 3.1.3.3). Genes: Psph (OREARF_R14259, A0A7K6JQJ7)
  O-phospho-L-serine + H2O = L-serine + phosphate [RHEA:21208]
  O-phospho-D-serine + H2O = D-serine + phosphate [RHEA:24873]
